A KEGG organism pathway
Organism: Clostridium septicum (Prokaryotes > Bacteria > Clostridia > Clostridium)
Projected from a reference pathway through KEGG orthologs, so not all of it need apply to this organism.

## Genes
  CP523_09585: 8-oxoguanine DNA glycosylase [K03660; EC 3.2.2.-, 4.2.99.18]
  nth (CP523_04055): endonuclease III [K10773; EC 3.2.2.-, 4.2.99.18]
  CP523_06670: uracil-DNA glycosylase [K03648; EC 3.2.2.27]
  CP523_14110: 3-methyladenine DNA glycosylase [K03652; EC 3.2.2.21]
  xth (CP523_14315): exodeoxyribonuclease III [K01142; EC 3.1.11.2]
  CP523_00050: AP endonuclease [K01151; EC 3.1.21.2]
  CP523_11300: deoxyribonuclease IV [K01151; EC 3.1.21.2]
  CP523_13705: DNA polymerase I [K02335; EC 2.7.7.7]
  recJ (CP523_02820): single-stranded-DNA-specific exonuclease RecJ [K07462; EC 3.1.-.-]
  CP523_09720: NAD-dependent DNA ligase LigA [K01972; EC 6.5.1.2]

Name of this pathway: Base excision repair - Clostridium septicum
KEGG pathway csep03410
Class: Genetic Information Processing > Replication and repair

Base excision repair (BER) is the predominant DNA damage repair pathway for the processing of small base lesions, derived from oxidation and alkylation damages. BER is normally defined as DNA repair initiated by lesion-specific DNA glycosylases and completed by either of the two sub-pathways: short-patch BER where only one nucleotide is replaced and long-patch BER where 2-13 nucleotides are replaced. Each sub-pathway of BER relies on the formation of protein complexes that assemble at the site of the DNA lesion and facilitate repair in a coordinated fashion. This process of complex formation appears to provide an increase in specificity and efficiency to the BER pathway, thereby facilitating the maintenance of genome integrity by preventing the accumulation of highly toxic repair intermediates.
